Organism: Capitella teleta. Proteins placed by automatic annotation (unreviewed entries).

Sub-pathway: (S)-allantoin from urate
Step 1 of 3: factor independent urate hydroxylase (EC 1.7.3.3). Genes: CapteG160432 (R7TA00)
  urate + O2 + H2O = 5-hydroxyisourate + H2O2 [RHEA:21368]
Step 3 of 3: 2-oxo-4-hydroxy-4-carboxy-5-ureidoimidazoline decarboxylase (EC 4.1.1.97). Genes: CapteG202798 (R7URN9)
  5-hydroxy-2-oxo-4-ureido-2,5-dihydro-1H-imidazole-5-carboxylate + H(+) = (S)-allantoin + CO2 [RHEA:26301]

Pathway: urate degradation (purine metabolism) in Capitella teleta.
